# Peroxisome - Opitutaceae bacterium TAV5
KEGG pathway obt04146
Organism: Opitutaceae bacterium TAV5 (Prokaryotes > Bacteria > Verrucomicrobiota > unclassified Opitutaceae)
The steps and any description are KEGG's general ones. This genome's genes are matched to them by orthology.
Class: Cellular Processes > Transport and catabolism

Peroxisomes are essential organelles that play a key role in redox signalling and lipid homeostasis. They contribute to many crucial metabolic processes such as fatty acid oxidation, biosynthesis of ether lipids and free radical detoxification. The biogenesis of peroxisomes starts with the early peroxins PEX3, PEX16 and PEX19 and proceeds via several steps. The import of membrane proteins into peroxisomes needs PEX19 for recognition, targeting and insertion via docking at PEX3. Matrix proteins in the cytosol are recognized by peroxisomal targeting signals (PTS) and transported to the docking complex at the peroxisomal membrane. Peroxisomes' deficiencies lead to severe and often fatal inherited peroxisomal disorders (PD). PDs are usually classified in two groups. The first group is disorders of peroxisome biogenesis which include Zellweger syndrome, and the second group is single peroxisomal enzyme deficiencies.

[Genes]
- OPIT5_23335: alkylglycerone-phosphate synthase [K00803; EC 2.5.1.26]
- OPIT5_28950: isocitrate dehydrogenase [K00031; EC 1.1.1.42]
- OPIT5_05875: catalase [K03781; EC 1.11.1.6]
- OPIT5_06540: superoxide dismutase [K04564; EC 1.15.1.1]
- OPIT5_21505: superoxide dismutase [K04564; EC 1.15.1.1]
